Organism: Dictyostelium discoideum

Inferred computationally, by protein orthology, from the curated human pathway; names of forms and residue numbers follow that pathway's proteins.

Steps (the source gives no order):

1. MAOA:FAD oxidatively deaminates of 5HT
Reaction: O2 + 5HT + H2O → 5HIALD + NH4+ + H2O2
Location: cytosol
Enzyme or catalyst: MAOA:FAD [mitochondrial outer membrane], primary methylamine oxidase activity (EC 1.4.3.21)
Where:
  5HT = serotonin(1+)
  5HIALD = (5-hydroxyindol-3-yl)acetaldehyde
  MAOA:FAD = complex of Homologues of MAOA, FAD(3-)
  Homologues of MAOA = any of MAOA, MAOA (maoD), maoB-1, maoC-1
References, PMID: 6408492, 2764901

2. 5-hydroxyindole acetaldehyde to 5-hydroxyindole acetic acid
Reaction: HIALD + NAD → HIAA + H+ + NADH
Location: mitochondrial matrix
Enzyme or catalyst: ALDH2 tetramer, aldehyde dehydrogenase (NAD+) activity (EC 1.2.1.3)
Where:
  HIALD = (5-hydroxyindol-3-yl)acetaldehyde
  HIAA = (5-hydroxyindol-3-yl)acetic acid
  ALDH2 tetramer = complex of 4 Homologues of ALDH2
  Homologues of ALDH2 = any of ALDH2 (DDB_G0290537), ALDH2 (DDB_G0290535), hydA(18-517), ALDH2 (DDB_G0288521)
References, PMID: 17010132, 8778744

Members (8): DDB_G0288521, DDB_G0290535, DDB_G0290537, hydA, maoA, maoB-1, maoC-1, maoD

Pathway: Metabolism of serotonin
Reactome R-DDI-380612; GO: serotonin catabolic process (GO:0042429)

Part of: Clearance of seratonin